CDP-diacylglycerol biosynthesis I

Organism: Helianthus annuus
Source: SunflowerCyc enzyme list, placed on PMN pathways by enzyme name (computationally predicted pathway/genome database)

Reactions in order:
1. glycerone phosphate + NAD(P)H + H+ => sn-glycerol 3-phosphate + NAD(P)+ (EC 1.1.1.94; GLYC3PDEHYDROGBIOSYN-RXN)
   no enzyme is linked to this step in the database
2. an acyl-CoA + sn-glycerol 3-phosphate => a 2-lysophosphatidate + coenzyme A (EC 2.3.1.15; RXN-1381)
   enzyme: acyl-CoA:sn-glycerol-3-phosphate 1-O-acyltransferase, encoded by HanXRQChr10g0284681, HanXRQChr10g0284711, HanXRQChr10g0284701, HanXRQChr16g0500211, HanXRQChr16g0506631, HanXRQChr13g0414231, HanXRQChr12g0369551, HanXRQChr14g0458991, HanXRQChr14g0455271, HanXRQChr06g0172791, HanXRQChr03g0083251, HanXRQChr15g0464011, HanXRQChr15g0482551, HanXRQChr15g0465081, HanXRQChr15g0488501, HanXRQChr15g0488511, HanXRQChr15g0488491, HanXRQChr11g0335221, HanXRQChr08g0220991, HanXRQChr08g0209131, HanXRQChr08g0236381, HanXRQChr10g0301051
3. an acyl-CoA + a 2-lysophosphatidate => a phosphatidate + coenzyme A (EC 2.3.1.51; RXN-1623)
   enzyme: acyl-CoA:1-acyl-sn-glycerol-3-phosphate 2-O-acyltransferase, encoded by HanXRQChr10g0307111, HanXRQChr07g0195511, HanXRQChr09g0268421, HanXRQChr09g0269701, HanXRQChr05g0156291, HanXRQChr13g0390661, HanXRQChr13g0390621, HanXRQChr13g0390611, HanXRQChr12g0363061, HanXRQChr14g0448981, HanXRQChr01g0008361, HanXRQChr15g0490751, HanXRQChr00c0117g0571721, HanXRQChr10g0290371
4. CTP + a phosphatidate + H+ => a CDP-diacylglycerol + diphosphate (EC 2.7.7.41; CDPDIGLYSYN-RXN)
   enzyme: CTP:phosphatidate cytidyltransferase, encoded by HanXRQChr16g0516691, HanXRQChr04g0123141, HanXRQChr05g0129141, HanXRQChr05g0159751, HanXRQChr12g0369311, HanXRQChr06g0169081, HanXRQChr15g0467811, HanXRQChr15g0470081, HanXRQChr08g0233631

Genes (45): HanXRQChr10g0284681, HanXRQChr10g0284711, HanXRQChr10g0284701, HanXRQChr16g0500211, HanXRQChr16g0506631, HanXRQChr13g0414231, HanXRQChr12g0369551, HanXRQChr14g0458991, HanXRQChr14g0455271, HanXRQChr06g0172791, HanXRQChr03g0083251, HanXRQChr15g0464011, HanXRQChr15g0482551, HanXRQChr15g0465081, HanXRQChr15g0488501, HanXRQChr15g0488511, HanXRQChr15g0488491, HanXRQChr11g0335221, HanXRQChr08g0220991, HanXRQChr08g0209131, HanXRQChr08g0236381, HanXRQChr10g0301051, HanXRQChr10g0307111, HanXRQChr07g0195511, HanXRQChr09g0268421, HanXRQChr09g0269701, HanXRQChr05g0156291, HanXRQChr13g0390661, HanXRQChr13g0390621, HanXRQChr13g0390611, HanXRQChr12g0363061, HanXRQChr14g0448981, HanXRQChr01g0008361, HanXRQChr15g0490751, HanXRQChr00c0117g0571721, HanXRQChr10g0290371, HanXRQChr16g0516691, HanXRQChr04g0123141, HanXRQChr05g0129141, HanXRQChr05g0159751, HanXRQChr12g0369311, HanXRQChr06g0169081, HanXRQChr15g0467811, HanXRQChr15g0470081, HanXRQChr08g0233631

Identifier: PWY-5667
Synonyms: CDP-diacylglycerol biosynthesis
Pathway class: CDP-diacylglycerol Biosynthesis
Part of: phosphatidylglycerol biosynthesis II (non-plastidic)
Linked pathways: glycerone phosphate -> glycolysis I (from glucose 6-phosphate); a CDP-diacylglycerol -> cardiolipin biosynthesis I -> phosphatidylserine and phosphatidylethanolamine biosynthesis I
Evidence in the reference record: experimental

Summary (from the reference record of this pathway):
Phospholipids are important membrane components. Most of the phospholipids belong to the category of phosphoglycerides. The simplest phosphoglycerides, which are known as phosphatidates, are composed of a glycerol molecule attached to two fatty acids and one phosphate group. The carboxyl group of each fatty acid is esterified to the hydroxyl groups on carbon-1 and carbon-2 of the glycerol molecule, while the phosphate group is attached to carbon-3 by an ester link. Phosphatidates are precursors for many phosphoglycerides found in animals, plants and yeast, including a phosphatidylinositol, a phosphatidylserine, a phosphatidylethanolamine, and a cardiolipin. As part of the synthesis of these phosphoglycerides, either the phosphatidate or the modifying compound need to be activated by CTP. In some cases, the modifying compound is activated, as in the case of choline and ethanolamine, which form CDP-choline and CDP-ethanolamine, respectively. However, in the case of other compounds, such as L-serine and myo-inositol, the phosphatidate is activated first, forming a CDP-diacylglycerol, which then reacts with the modifying compound to form the phosphoglyceride. In plants, this pathway is found in the cytosol. A variant pathway, CDP-diacylglycerol biosynthesis II operates in the plastid and provides the primary source of phosphatidyl glycerol in the plastids. More information can be found in superpathway of phospholipid biosynthesis II (plants).
